A KEGG organism pathway
Organism: Spodoptera litura (tobacco cutworm) (Eukaryotes > Animals > Insects > Lepidoptera)
Derived from the reference map by orthology, which does not show that the pathway is active here.

Genes:
  OXA1L (111355049): mitochondrial inner membrane protein OXA1L-like [K03217]
  Srp54k (111350495): signal recognition particle 54 kDa protein [K03106; EC 3.6.5.4]
  Sec61alpha (111349256): protein transport protein Sec61 subunit alpha [K10956]
  Sec61beta (111352775): protein transport protein Sec61 subunit beta [K09481]
  111358441: protein transport protein Sec61 subunit gamma [K07342]
  Trp1 (111364919): translocation protein SEC62 isoform X1 [K12275]
  Sec63 (111349223): translocation protein SEC63 homolog [K09540]
  Hsc70-3 (111356968): heat shock 70 kDa protein cognate 3 [K09490; EC 5.6.1.10]
  Srp9 (111358482): signal recognition particle 9 kDa protein [K03109]
  Srp14 (111350391): signal recognition particle 14 kDa protein [K03104]
  Srp72 (111361997): LOW QUALITY PROTEIN: signal recognition particle subunit SRP72 [K03108]
  Srp68 (111359306): signal recognition particle subunit SRP68 [K03107]
  Srp19 (111355832): signal recognition particle 19 kDa protein [K03105]
  SrpRalpha (111356513): signal recognition particle receptor subunit alpha homolog [K13431]
  SrpRbeta (111364961): signal recognition particle receptor subunit beta [K12272]
  111358318: ATPase ASNA1 homolog [K01551; EC 7.3.2.7, 7.3.-.-]
  111359469: Golgi to ER traffic protein 4 homolog [K23387]
  LOC111349466 (111349466): ubiquitin-like protein 4A [K23388]
  LOC111360826 (111360826): large proline-rich protein BAG6 isoform X1 [K23390]
  111348929: small glutamine-rich tetratricopeptide repeat-containing protein beta-like [K16365]
  111353669: tail-anchored protein insertion receptor WRB-like [K22384]
  111360686: transmembrane protein 208 [K27164]
  Spase12 (111359410): signal peptidase complex subunit 1 [K12946; EC 3.4.-.-]
  Spase25 (111352457): signal peptidase complex subunit 2 [K12947; EC 3.4.-.-]
  Spase22-23 (111358625): signal peptidase complex subunit 3 [K12948; EC 3.4.-.-]
  twr (111355810): signal peptidase complex catalytic subunit SEC11A [K13280; EC 3.4.21.89]
  111358549: mitochondrial inner membrane protease subunit 1 [K09647; EC 3.4.21.-]
  111360377: mitochondrial inner membrane protease subunit 2 [K09648; EC 3.4.21.-]

Name of this pathway: Protein export - Spodoptera litura (tobacco cutworm)
KEGG pathway sliu03060
Class: Genetic Information Processing > Folding, sorting and degradation
